Pathway: RNA degradation - Thermomonas carbonis
KEGG pathway tcn03018
Organism: Thermomonas carbonis (Prokaryotes > Bacteria > other Gammaproteobacteria > Thermomonas)
The steps and any description are KEGG's general ones. This genome's genes are matched to them by orthology.
Class: Genetic Information Processing > Folding, sorting and degradation

## Genes
- H9L16_03115: RNA pyrophosphohydrolase [K08311; EC 3.6.1.-]
- H9L16_11620: Rne/Rng family ribonuclease [K08300; EC 3.1.26.12]
- rhlB (H9L16_05950): ATP-dependent RNA helicase RhlB [K03732; EC 5.6.2.7]
- eno (H9L16_09930): phosphopyruvate hydratase [K01689; EC 4.2.1.11]
- H9L16_10220: DEAD/DEAH box helicase [K11927; EC 5.6.2.7]
- rnr (H9L16_15840): ribonuclease R [K12573; EC 3.1.13.1]
- H9L16_13860: DEAD/DEAH box helicase [K05592; EC 5.6.2.7]
- recQ (H9L16_08525): DNA helicase RecQ [K03654; EC 5.6.2.4]
- rho (H9L16_05940): transcription termination factor Rho [K03628]
- dnaK (H9L16_12890): molecular chaperone DnaK [K04043]
- groL (H9L16_02835): chaperonin GroEL [K04077; EC 5.6.1.7]
- hfq (H9L16_10020): RNA chaperone Hfq [K03666]
- ppk1 (H9L16_10300): polyphosphate kinase 1 [K00937; EC 2.7.4.1]
- ppk2 (H9L16_09000): polyphosphate kinase 2 [K22468; EC 2.7.4.34]
- pcnB (H9L16_15340): polynucleotide adenylyltransferase PcnB [K00970; EC 2.7.7.19]
